glutamate removal from folates

Organism: Capsella grandiflora
Source: CgrandifloraCyc enzyme list, placed on PMN pathways by enzyme name (computationally predicted pathway/genome database)

Identifier: PWY-2161B
Pathway class: Folate Biosynthesis
Evidence in the reference record: computational

Summary (from the reference record of this pathway):
General Background Folates are required in a variety of reactions (known as one-carbon metabolism) in both bacterial and mammalian tissues, where they act as carriers of one-carbon units in various oxidation states. These one-carbon units are utilized in the biosynthesis of various cellular components, including glycine, methionine, formylmethionine, thymidylate, pantothenate and purine nucleotides. During folate biosynthesis the enzyme EC 6.3.2.12, dihydrofolate synthase, adds an L-glutamate residue to 7,8-dihydropteroate, resulting in 7,8-dihydrofolate monoglutamate, also known as H2PteGlu1. This molecule in turn is reduced by dihydrofolate reductase to tetrahydropteroyl mono-L-glutamate (tetrahydrofolate, H4PteGlu1, or THF) (see superpathway of tetrahydrofolate biosynthesis and salvage). THF can then be converted to several other folate molecules [PMID 11501996] (see folate transformations I). However, most folate molecules are further modified in cells by successive additions of L-glutamate residues, forming folate polyglutamates (or folylpoly-γ-glutamates) (see folate polyglutamylation). Most of the glutamate residues are added by γ-carboxy-linked polyglutamylation via an amide linkage to the γ-carboxylate group of the folate or folate derivative. Since these isopeptide bonds are different from the more common α-carboxyl-linked amide bonds, they are not hydrolyzed by most peptidases or proteases. About This Pathway As vertebrates are not able to synthesize folate in vivo, they are absolutely dependent on nutritional sources, making folate a vitamin. Food folates exist mainly as the polyglutamylated forms N5-methyl-tetrahydrofolate (N5-methyl-H4PteGlun) and N10-formyl-tetrahydrofolate (N10-formyl-H4PteGlun) [PMID 405403]. In animals, during the absorption of food folates, which are usually polyglutamylated, the folate derivatives are hydrolyzed to a mono-glutamate level prior to transport by the enzyme EC 3.4.19.9, γ-glutamyl hydrolase. The monoglutamylated forms are then metabolized within the enterocyte into N5-methyl-tetrahydropteroyl mono-L-glutamate. This monoglutamyl folate coenzyme is the plasma form of the vitamin [PMID 13906633, 2736319], and is transported to peripheral tissues where it is demethylated by the vitamin B12-dependent EC 2.1.1.13, methionine synthase, to monoglutamyl tetrahydrofolate (H4PteGlu1). γ-Glutamyl hydrolases were characterized from multiple sources, and exhibit either endo- or exopeptidase activity, depending on the organism and tissue of origin [PMID 6547136]. In mammals they are often lysosomal with an acidic pH optimum [PMID 2174100]. The enzyme is often sulfhydryl and zinc dependent [PMID 2867095, 2341911], may be heavily glycosylated [PMID 1150668, 8343522], and has molecular mass between 50 and 150 kDa.

Reactions in order:
1. a tetrahydrofolate + n-1 H2O => 5,6,7,8-tetrahydrofolate + n-1 L-glutamate (EC 3.4.19.9; RXN-3741)
   enzyme: Folatepolyglutamate(n), encoded by Cagra.1361s0012, Cagra.1361s0013, Cagra.1361s0014

Genes (3): Cagra.1361s0012, Cagra.1361s0013, Cagra.1361s0014
